Pathway: RNA polymerase - Olleya sp. Bg11-27
KEGG pathway oll03020
Organism: Olleya sp. Bg11-27 (Prokaryotes > Bacteria > Bacteroidota > Olleya)
Genes are placed on KEGG's reference pathway by orthology. The organism may not use every step.
Class: Genetic Information Processing > Transcription

Genes:
- rpoB (CW732_07680): DNA-directed RNA polymerase subunit beta [K03043; EC 2.7.7.6]
- rpoC (CW732_07685): DNA-directed RNA polymerase subunit beta' [K03046; EC 2.7.7.6]
- CW732_17940: DNA-directed RNA polymerase subunit alpha [K03040; EC 2.7.7.6]
